L-tryptophan biosynthesis in Solimonas aquatica

Class: Amino-acid biosynthesis. Proteins placed by automatic annotation (unreviewed entries).

Sub-pathway: L-tryptophan from chorismate
Step 1 of 5: anthranilate synthase (EC 4.1.3.27). Genes: trpE (SAMN04488038_103167, A0A1H9CSU5)
  chorismate + L-glutamine = anthranilate + pyruvate + L-glutamate + H(+) [RHEA:21732]
Step 2 of 5: anthranilate phosphoribosyltransferase (EC 2.4.2.18). Genes: trpD (SAMN04488038_103171, A0A1H9CT36)
  N-(5-phospho-beta-D-ribosyl)anthranilate + diphosphate = 5-phospho-alpha-D-ribose 1-diphosphate + anthranilate [RHEA:11768]
Step 3 of 5: phosphoribosylanthranilate isomerase (EC 5.3.1.24). Genes: trpF (SAMN04488038_101221, A0A1H8ZZW9)
  N-(5-phospho-beta-D-ribosyl)anthranilate = 1-(2-carboxyphenylamino)-1-deoxy-D-ribulose 5-phosphate [RHEA:21540]
Step 4 of 5: indole-3-glycerol-phosphate synthase (EC 4.1.1.48). Genes: trpC (SAMN04488038_103172, A0A1H9CT62)
  1-(2-carboxyphenylamino)-1-deoxy-D-ribulose 5-phosphate + H(+) = (1S,2R)-1-C-(indol-3-yl)glycerol 3-phosphate + CO2 + H2O [RHEA:23476]
Step 5 of 5: tryptophan synthase (EC 4.2.1.20). Genes: trpB (SAMN04488038_101222, A0A1H8ZZM6), trpA (SAMN04488038_101223, A0A1H9A031), SAMN04488038_11684 (A0A1H9LMX3)
  (1S,2R)-1-C-(indol-3-yl)glycerol 3-phosphate + L-serine = D-glyceraldehyde 3-phosphate + L-tryptophan + H2O [RHEA:10532]
